# Nucleotide metabolism > deoxynucleotides > salvage pathway > thymidine kinase (TK1)

Organism: Citrus clementina
Source: MapMan bin assignment (PLAZA 5.0)

Genes assigned to this bin (2):
- LOC18051006 (thymidine kinase a)
- LOC18051142 (thymidine kinase a)

Identifier: 6.3.2.1
Parent bin: Nucleotide metabolism > deoxynucleotides > salvage pathway
